Gut microbiome atlas model msp_0394: Selenocompound metabolism
Organism: unclassified Parabacteroides (metagenomic species pangenome msp_0394)
5 reactions.
The model file names no subsystems; reactions are grouped by the subsystem or pathway that their identifiers have in BiGG, VMH, KEGG or MetaCyc, so a group may be only a fragment of its pathway.

1. Selenomethionine methanethiol-lyase (deaminating) (rxn03263), EC 4.4.1.11
   H2O + Selenomethionine <=> NH3 + 2-Oxobutyrate + Methaneselenol  (cytosol)

2. ATP:sulfate adenylyltransferase (rxn03373), EC 2.7.7.4
   ATP + Selenate <=> PPi + Adenylylselenate  (cytosol)

3. Selenocystathionine L-homocysteine-lyase (deaminating) (rxn03379), EC 4.4.1.8
   H2O + Selenocystathionine => NH3 + Pyruvate + Selenohomocysteine  (cytosol)

4. Hydrogen selenide:NADP+ oxidoreductase (rxn11571), EC 1.8.1.-
   3 NADPH + 3 H+ + Selenite => 3 H2O + 3 NADP + Selenide  (cytosol)

5. ATP:selenide, water phosphotransferase (rxn02569), EC 2.7.9.3
   H2O + ATP + Selenide <=> Phosphate + AMP + 2 H+ + Selenophosphate  (cytosol)